Organism: Lentzea tibetensis. Proteins placed by automatic annotation (unreviewed entries).

Other members. Genes: FKR81_21975 (A0A563ER44)

Pathway: protein glycosylation (protein modification) in Lentzea tibetensis.
